Heme A biosynthesis in Emcibacter nanhaiensis

Class: Porphyrin-containing compound metabolism. Proteins placed by automatic annotation (unreviewed entries).

Sub-pathway: heme A from heme O
Step 1 of 1: heme a synthase (EC 1.17.99.9). Genes: ctaA (FIV46_01375, A0A501PRL0)
  Fe(II)-heme o + 2 A + H2O = Fe(II)-heme a + 2 AH2 [RHEA:63388]
